Organism: Medicago truncatula
Source: MapMan bin assignment (PLAZA 5.0)

Genes assigned to this bin (1):
- Medtr4g094610

MapMan bin: External stimuli response > pathogen > pattern-triggered immunity (PTI) network > bacterial elicitor response > FLS2-BAK1 flagellin receptor complex > flagellin receptor protein kinase component (FLS2)
Identifier: 26.9.1.1.1.1
Parent bin: External stimuli response > pathogen > pattern-triggered immunity (PTI) network > bacterial elicitor response > FLS2-BAK1 flagellin receptor complex
